1-deoxy-D-xylulose 5-phosphate biosynthesis in Intrasporangium chromatireducens Q5-1

Class: Metabolic intermediate biosynthesis. Proteins placed by automatic annotation (unreviewed entries).

Sub-pathway: 1-deoxy-D-xylulose 5-phosphate from D-glyceraldehyde 3-phosphate and pyruvate
Step 1 of 1: 1-deoxy-D-xylulose-5-phosphate synthase (EC 2.2.1.7). Genes: dxs (N864_05745, W9GJF6), dxs (N864_17660, W9GNP3)
  D-glyceraldehyde 3-phosphate + pyruvate + H(+) = 1-deoxy-D-xylulose 5-phosphate + CO2 [RHEA:12605]
